Organism: Bacillus mesophilus. Proteins placed by automatic annotation (unreviewed entries).

Sub-pathway: GMP from XMP (L-Gln route)
Step 1 of 1: GMP synthase (glutamine-hydrolyzing) (EC 6.3.5.2). Genes: guaA (G4D63_20310, A0A6M0QDW6)
  XMP + L-glutamine + ATP + H2O = GMP + L-glutamate + AMP + diphosphate + 2 H(+) [RHEA:11680]

Pathway: GMP biosynthesis (purine metabolism) in Bacillus mesophilus.
